Organism: Sneathiella litorea. Proteins placed by automatic annotation (unreviewed entries).

Sub-pathway: 4-methyl-5-(2-phosphoethyl)-thiazole from 5-(2-hydroxyethyl)-4-methylthiazole
Step 1 of 1: hydroxyethylthiazole kinase (EC 2.7.1.50). Genes: thiM (GQE98_04325, A0A6L8W6N8)
  5-(2-hydroxyethyl)-4-methylthiazole + ATP = 4-methyl-5-(2-phosphooxyethyl)-thiazole + ADP + H(+) [RHEA:24212]

Sub-pathway: thiamine phosphate from 4-amino-2-methyl-5-diphosphomethylpyrimidine and 4-methyl-5-(2-phosphoethyl)-thiazole
Step 1 of 1: thiamine phosphate synthase (EC 2.5.1.3). Genes: thiE (GQE98_16105, A0A6L8WCP1)
  2-(2-carboxy-4-methylthiazol-5-yl)ethyl phosphate + 4-amino-2-methyl-5-(diphosphooxymethyl)pyrimidine + 2 H(+) = thiamine phosphate + CO2 + diphosphate [RHEA:47848]
  4-methyl-5-(2-phosphooxyethyl)-thiazole + 4-amino-2-methyl-5-(diphosphooxymethyl)pyrimidine + H(+) = thiamine phosphate + diphosphate [RHEA:22328]
  2-[(2R,5Z)-2-carboxy-4-methylthiazol-5(2H)-ylidene]ethyl phosphate + 4-amino-2-methyl-5-(diphosphooxymethyl)pyrimidine + 2 H(+) = thiamine phosphate + CO2 + diphosphate [RHEA:47844]

Sub-pathway: thiamine diphosphate from thiamine phosphate
Step 1 of 1: thiamine-phosphate kinase (EC 2.7.4.16). Genes: thiL (GQE98_10405, A0A6L8W9A2)
  thiamine phosphate + ATP = thiamine diphosphate + ADP [RHEA:15913]

Not placed at a step:
Member: aminopyrimidine aminohydrolase (EC 3.5.99.2). Genes: tenA (GQE98_09805, A0A6L8W9M9)
  4-amino-5-aminomethyl-2-methylpyrimidine + H2O = 4-amino-5-hydroxymethyl-2-methylpyrimidine + NH4(+) [RHEA:31799]
  thiamine + H2O = 5-(2-hydroxyethyl)-4-methylthiazole + 4-amino-5-hydroxymethyl-2-methylpyrimidine + H(+) [RHEA:17509]
Other members. Genes: thiD (GQE98_15980, A0A6L8WAQ4)

Pathway: thiamine diphosphate biosynthesis (cofactor biosynthesis) in Sneathiella litorea.
